KBase model GCF_001269425.1: Glycine, serine and threonine metabolism
Organism: Candidatus Palibaumannia cicadellinicola
7 reactions and 1 gene.
The model file names no subsystems; reactions are grouped by the subsystem or pathway that their identifiers have in BiGG, VMH, KEGG or MetaCyc, so a group may be only a fragment of its pathway.

1. 5,10-Methylenetetrahydrofolate:glycine hydroxymethyltransferase, EC 2.1.2.1
   H2O + Glycine + 5-10-Methylenetetrahydrofolate <-> L-Serine + Tetrahydrofolate  (cytosol)
   Genes: AB162_RS00020
   KEGG R00945

2. L-threonine ammonia-lyase (2-oxobutanoate-forming), EC 4.3.1.19
   L-Threonine -> NH3 + 2-Oxobutyrate  (cytosol)
   KEGG R00996

3. Succinyl-CoA:glycine C-succinyl-transferase(decarboxylating), EC 2.3.1.37
   Glycine + H+ + Succinyl-CoA -> CoA + CO2 + 5-Aminolevulinate  (cytosol)
   KEGG R00830

4. L-serine ammonia-lyase, EC 4.2.1.13, 4.3.1.17, 4.3.1.19
   NH3 + Pyruvate -> L-Serine  (cytosol)
   KEGG R00220

5. ATP:L-aspartate 4-phosphotransferase, EC 2.7.2.4
   ATP + L-Aspartate -> ADP + 4-Phospho-L-aspartate  (cytosol)
   KEGG R00480

6. L-Aspartate-4-semialdehyde:NADP+ oxidoreductase (phosphorylating), EC 1.2.1.11
   NADPH + H+ + 4-Phospho-L-aspartate -> NADP + Phosphate + L-Aspartate4-semialdehyde  (cytosol)
   KEGG R02291

7. L-Homoserine:NADP+ oxidoreductase, EC 1.1.1.3
   NADPH + H+ + L-Aspartate4-semialdehyde -> NADP + L-Homoserine  (cytosol)
   KEGG R01775